Fatty acid synthesis in Methylobacterium radiotolerans JCM 2831 (part 2 of 2)
Subsystem of AGORA2 Methylobacterium radiotolerans JCM 2831, a genome-scale metabolic model of Methylobacterium radiotolerans JCM 2831, version 2.01. It holds 124 reactions and 44 genes.
Reactions are grouped by the subsystem they have in other AGORA2 strains.

66. 12-methyl-trans-tridec-2-enoyl-ACPNAD+ oxidoreductase (A-specific) (EAR12M13x), EC 1.3.1.9
   12-methyl-trans-tridec-2-enoyl-ACP + H+ + NADH => 12-methyl-tridecanoyl-ACP + NAD+  (cytoplasm)
   Genes: g.1428.peg.1434 or g.1428.peg.5184

67. 12-methyl-tridecanoyl-ACPmalonyl-[acyl-carrier-protein] C-acyltransferase (decarboxylating) (3OAS12M13), EC 2.3.1.41
   12-methyl-tridecanoyl-ACP + H+ + Malonyl-[acyl-carrier protein] => 14-methyl-3-oxo-pentadecanoyl-ACP + acyl carrier protein + CO2  (cytoplasm)
   Genes: (g.1428.peg.3360 or g.1428.peg.315) and (g.1428.peg.2690 or g.1428.peg.1121)

68. 14-methyl-3-oxo-pentadecanoyl-ACPNADP+ oxidoreductase (3OAR14M15), EC 1.1.1.100
   14-methyl-3-oxo-pentadecanoyl-ACP + H+ + NADPH <=> 14-methyl-3-hydroxy-pentadecanoyl-ACP + NADP+  (cytoplasm)
   Genes: g.1428.peg.3371 or g.1428.peg.6252 or g.1428.peg.3935 or g.1428.peg.5994 or g.1428.peg.944 or g.1428.peg.979 or g.1428.peg.1056 or g.1428.peg.1862 or g.1428.peg.2536 or g.1428.peg.881 or g.1428.peg.2302 or g.1428.peg.3584 or g.1428.peg.943 or g.1428.peg.5649 or g.1428.peg.3636 or g.1428.peg.2429 or g.1428.peg.2123

69. enoyl-[acyl-carrier-protein] reductase (NADH) (n-C14:0) (EAR140x), EC 1.3.1.9
   H+ + NADH + trans-Tetradec-2-enoyl-[acyl-carrier protein] => Myristoyl-ACP (n-C14:0ACP) + NAD+  (cytoplasm)
   Genes: g.1428.peg.5184 or g.1428.peg.1434

70. 3-oxoacyl-[acyl-carrier-protein] synthase (n-C16:0) (3OAS160), EC 2.3.1.41
   H+ + Malonyl-[acyl-carrier protein] + Myristoyl-ACP (n-C14:0ACP) => 3-Oxohexadecanoyl-[acyl-carrier protein] + acyl carrier protein + CO2  (cytoplasm)
   Genes: ((g.1428.peg.315 or g.1428.peg.3360) and (g.1428.peg.1121 or g.1428.peg.2690)) or g.1428.peg.1306

71. 3-oxoacyl-[acyl-carrier-protein] reductase (n-C16:0) (3OAR160), EC 1.1.1.100
   3-Oxohexadecanoyl-[acyl-carrier protein] + H+ + NADPH <=> R-3-hydroxypalmitoyl-[acyl-carrier protein] + NADP+  (cytoplasm)
   Genes: g.1428.peg.3935 or g.1428.peg.6252 or g.1428.peg.3371 or g.1428.peg.5994 or g.1428.peg.944 or g.1428.peg.979 or g.1428.peg.1056 or g.1428.peg.1862 or g.1428.peg.2536 or g.1428.peg.2302 or g.1428.peg.3584 or g.1428.peg.881 or g.1428.peg.5649 or g.1428.peg.943 or g.1428.peg.3636 or g.1428.peg.2429 or g.1428.peg.2123

72. 14-methyl-trans-pentadec-2-enoyl-ACPNAD+ oxidoreductase (A-specific) (EAR14M15x), EC 1.3.1.9
   14-methyl-trans-pentadec-2-enoyl-ACP + H+ + NADH => 14-methyl-pentadecanoyl-ACP + NAD+  (cytoplasm)
   Genes: g.1428.peg.1434 or g.1428.peg.5184

73. enoyl-[acyl-carrier-protein] reductase (NADH) (n-C16:0) (EAR160x), EC 1.3.1.9
   H+ + NADH + trans-Hexadec-2-enoyl-[acyl-carrier protein] => NAD+ + Palmitoyl-ACP (n-C16:0ACP)  (cytoplasm)
   Genes: g.1428.peg.5184 or g.1428.peg.1434

74. 3-oxoacyl-[acyl-carrier-protein] synthase (n-C18:0) (3OAS180), EC 2.3.1.41
   H+ + Malonyl-[acyl-carrier protein] + Palmitoyl-ACP (n-C16:0ACP) => 3-Oxooctadecanoyl-[acyl-carrier protein] + acyl carrier protein + CO2  (cytoplasm)
   Genes: (g.1428.peg.3360 or g.1428.peg.315) and (g.1428.peg.2690 or g.1428.peg.1121)

75. 3-oxoacyl-[acyl-carrier-protein] reductase (n-C18:0) (3OAR180), EC 1.1.1.100
   3-Oxooctadecanoyl-[acyl-carrier protein] + H+ + NADPH <=> (R)-3-Hydroxyoctadecanoyl-[acyl-carrier protein] + NADP+  (cytoplasm)
   Genes: g.1428.peg.3935 or g.1428.peg.3371 or g.1428.peg.6252 or g.1428.peg.5994 or g.1428.peg.944 or g.1428.peg.979 or g.1428.peg.1056 or g.1428.peg.1862 or g.1428.peg.2536 or g.1428.peg.2302 or g.1428.peg.3584 or g.1428.peg.881 or g.1428.peg.943 or g.1428.peg.5649 or g.1428.peg.3636 or g.1428.peg.2429 or g.1428.peg.2123

76. enoyl-[acyl-carrier-protein] reductase (NADH) (n-C18:0) (EAR180x), EC 1.3.1.9
   H+ + NADH + trans-octadec-2-enoyl-[acyl-carrier protein] => NAD+ + Octadecanoyl-ACP (n-C18:0ACP)  (cytoplasm)
   Genes: g.1428.peg.1434 or g.1428.peg.5184

77. enoyl-[acyl-carrier-protein] reductase (NADH) (n-C4:0) (EAR40x), EC 1.3.1.9
   But-2-enoyl-[acyl-carrier protein] + H+ + NADH => Butyryl-ACP (n-C4:0ACP) + NAD+  (cytoplasm)
   Genes: g.1428.peg.5184 or g.1428.peg.1434

78. 3-oxoacyl-[acyl-carrier-protein] synthase (n-C6:0) (3OAS60), EC 2.3.1.41
   Butyryl-ACP (n-C4:0ACP) + H+ + Malonyl-[acyl-carrier protein] => 3-Oxohexanoyl-[acyl-carrier protein] + acyl carrier protein + CO2  (cytoplasm)
   Genes: ((g.1428.peg.2690 or g.1428.peg.1121) and (g.1428.peg.315 or g.1428.peg.3360)) or g.1428.peg.1306

79. 3-oxoacyl-[acyl-carrier-protein] reductase (n-C6:0) (3OAR60), EC 1.1.1.100
   3-Oxohexanoyl-[acyl-carrier protein] + H+ + NADPH <=> (R)-3-Hydroxyhexanoyl-[acyl-carrier protein] + NADP+  (cytoplasm)
   Genes: g.1428.peg.2536 or g.1428.peg.2302 or g.1428.peg.3584 or g.1428.peg.881 or g.1428.peg.5649 or g.1428.peg.943 or g.1428.peg.3636 or g.1428.peg.2429 or g.1428.peg.2123 or g.1428.peg.3935 or g.1428.peg.3371 or g.1428.peg.6252 or g.1428.peg.5994 or g.1428.peg.944 or g.1428.peg.979 or g.1428.peg.1862 or g.1428.peg.1056

80. 4-methyl-trans-pent-2-enoyl-ACPNAD+ oxidoreductase (A-specific) (EAR4M5x), EC 1.3.1.9
   4-methyl-trans-pent-2-enoyl-ACP + H+ + NADH => 4-methyl-pentanoyl-ACP + NAD+  (cytoplasm)
   Genes: g.1428.peg.5184 or g.1428.peg.1434

81. 4-methyl-pentanoyl-ACPmalonyl-[acyl-carrier-protein] C-acyltransferase (decarboxylating) (3OAS4M5), EC 2.3.1.41
   4-methyl-pentanoyl-ACP + H+ + Malonyl-[acyl-carrier protein] => 6-methyl-3-oxo-heptanoyl-ACP + acyl carrier protein + CO2  (cytoplasm)
   Genes: (g.1428.peg.3360 or g.1428.peg.315) and (g.1428.peg.2690 or g.1428.peg.1121)

82. 6-methyl-3-oxo-heptanoyl-ACPNADP+ oxidoreductase (3OAR6M7), EC 1.1.1.100
   6-methyl-3-oxo-heptanoyl-ACP + H+ + NADPH <=> 6-methyl-3-hydroxy-heptanoyl-ACP + NADP+  (cytoplasm)
   Genes: g.1428.peg.944 or g.1428.peg.979 or g.1428.peg.1862 or g.1428.peg.1056 or g.1428.peg.3935 or g.1428.peg.3371 or g.1428.peg.6252 or g.1428.peg.5994 or g.1428.peg.3636 or g.1428.peg.2429 or g.1428.peg.2123 or g.1428.peg.2536 or g.1428.peg.2302 or g.1428.peg.3584 or g.1428.peg.881 or g.1428.peg.5649 or g.1428.peg.943

83. enoyl-[acyl-carrier-protein] reductase (NADH) (n-C6:0) (EAR60x), EC 1.3.1.9
   H+ + NADH + trans-Hex-2-enoyl-[acyl-carrier protein] => Hexanoyl-ACP (n-C6:0ACP) + NAD+  (cytoplasm)
   Genes: g.1428.peg.5184 or g.1428.peg.1434

84. 3-oxoacyl-[acyl-carrier-protein] synthase (n-C8:0) (3OAS80), EC 2.3.1.41
   H+ + Hexanoyl-ACP (n-C6:0ACP) + Malonyl-[acyl-carrier protein] => 3-Oxooctanoyl-[acyl-carrier protein] + acyl carrier protein + CO2  (cytoplasm)
   Genes: ((g.1428.peg.315 or g.1428.peg.3360) and (g.1428.peg.2690 or g.1428.peg.1121)) or g.1428.peg.1306

85. 3-oxoacyl-[acyl-carrier-protein] reductase (n-C8:0) (3OAR80), EC 1.1.1.100
   3-Oxooctanoyl-[acyl-carrier protein] + H+ + NADPH <=> (R)-3-Hydroxyoctanoyl-[acyl-carrier protein] + NADP+  (cytoplasm)
   Genes: g.1428.peg.979 or g.1428.peg.1056 or g.1428.peg.1862 or g.1428.peg.944 or g.1428.peg.3935 or g.1428.peg.3371 or g.1428.peg.6252 or g.1428.peg.5994 or g.1428.peg.2429 or g.1428.peg.2123 or g.1428.peg.3636 or g.1428.peg.2302 or g.1428.peg.3584 or g.1428.peg.881 or g.1428.peg.943 or g.1428.peg.5649 or g.1428.peg.2536

86. 6-methyl-trans-hept-2-enoyl-ACPNAD+ oxidoreductase (A-specific) (EAR6M7x), EC 1.3.1.9
   6-methyl-trans-hept-2-enoyl-ACP + H+ + NADH => 6-methyl-heptanoyl-ACP + NAD+  (cytoplasm)
   Genes: g.1428.peg.1434 or g.1428.peg.5184

87. 6-methyl-heptanoyl-ACPmalonyl-[acyl-carrier-protein] C-acyltransferase (decarboxylating) (3OAS6M7), EC 2.3.1.41
   6-methyl-heptanoyl-ACP + H+ + Malonyl-[acyl-carrier protein] => 8-methyl-3-oxo-nonanoyl-ACP + acyl carrier protein + CO2  (cytoplasm)
   Genes: (g.1428.peg.3360 or g.1428.peg.315) and (g.1428.peg.2690 or g.1428.peg.1121)

88. 8-methyl-3-oxo-nonanoyl-ACPNADP+ oxidoreductase (3OAR8M9), EC 1.1.1.100
   8-methyl-3-oxo-nonanoyl-ACP + H+ + NADPH <=> 8-methyl-3-hydroxy-nonanoyl-ACP + NADP+  (cytoplasm)
   Genes: g.1428.peg.943 or g.1428.peg.5649 or g.1428.peg.3584 or g.1428.peg.2302 or g.1428.peg.881 or g.1428.peg.2536 or g.1428.peg.2123 or g.1428.peg.2429 or g.1428.peg.3636 or g.1428.peg.5994 or g.1428.peg.3935 or g.1428.peg.6252 or g.1428.peg.3371 or g.1428.peg.1056 or g.1428.peg.1862 or g.1428.peg.979 or g.1428.peg.944

89. enoyl-[acyl-carrier-protein] reductase (NADH) (n-C8:0) (EAR80x), EC 1.3.1.9
   H+ + NADH + trans-Oct-2-enoyl-[acyl-carrier protein] => NAD+ + Octanoyl-ACP (n-C8:0ACP)  (cytoplasm)
   Genes: g.1428.peg.5184 or g.1428.peg.1434

90. 3-oxoacyl-[acyl-carrier-protein] synthase (n-C10:0) (3OAS100), EC 2.3.1.41
   H+ + Malonyl-[acyl-carrier protein] + Octanoyl-ACP (n-C8:0ACP) => 3-Oxodecanoyl-[acyl-carrier protein] + acyl carrier protein + CO2  (cytoplasm)
   Genes: ((g.1428.peg.315 or g.1428.peg.3360) and (g.1428.peg.2690 or g.1428.peg.1121)) or g.1428.peg.1306

91. 3-oxoacyl-[acyl-carrier-protein] reductase (n-C10:0) (3OAR100), EC 1.1.1.100
   3-Oxodecanoyl-[acyl-carrier protein] + H+ + NADPH <=> (R)-3-Hydroxydecanoyl-[acyl-carrier protein] + NADP+  (cytoplasm)
   Genes: g.1428.peg.979 or g.1428.peg.1056 or g.1428.peg.1862 or g.1428.peg.944 or g.1428.peg.3371 or g.1428.peg.6252 or g.1428.peg.3935 or g.1428.peg.5994 or g.1428.peg.2429 or g.1428.peg.2123 or g.1428.peg.3636 or g.1428.peg.881 or g.1428.peg.2302 or g.1428.peg.3584 or g.1428.peg.943 or g.1428.peg.5649 or g.1428.peg.2536

92. 8-methyl-trans-non-2-enoyl-ACPNAD+ oxidoreductase (A-specific) (EAR8M9x), EC 1.3.1.9
   8-methyl-trans-non-2-enoyl-ACP + H+ + NADH => 8-methyl-nonanoyl-ACP + NAD+  (cytoplasm)
   Genes: g.1428.peg.1434 or g.1428.peg.5184

93. 8-methyl-nonanoyl-ACPmalonyl-[acyl-carrier-protein] C-acyltransferase (decarboxylating) (3OAS8M9), EC 2.3.1.41
   8-methyl-nonanoyl-ACP + H+ + Malonyl-[acyl-carrier protein] => 10-methyl-3-oxo-undecanoyl-ACP + acyl carrier protein + CO2  (cytoplasm)
   Genes: (g.1428.peg.2690 or g.1428.peg.1121) and (g.1428.peg.315 or g.1428.peg.3360)

94. 10-methyl-3-oxo-undecanoyl-ACPNADP+ oxidoreductase (3OAR10M11), EC 1.1.1.100
   10-methyl-3-oxo-undecanoyl-ACP + H+ + NADPH <=> 10-methyl-3-hydroxy-undecanoyl-ACP + NADP+  (cytoplasm)
   Genes: g.1428.peg.979 or g.1428.peg.1056 or g.1428.peg.1862 or g.1428.peg.944 or g.1428.peg.3935 or g.1428.peg.3371 or g.1428.peg.6252 or g.1428.peg.5994 or g.1428.peg.2429 or g.1428.peg.2123 or g.1428.peg.3636 or g.1428.peg.3584 or g.1428.peg.2302 or g.1428.peg.881 or g.1428.peg.943 or g.1428.peg.5649 or g.1428.peg.2536

95. 3-hydroxyacyl-CoA dehydratase (3-hydroxyisobutyryl-CoA) (ECOAH12), EC 4.2.1.17
   2-Methylprop-2-enoyl-CoA + H2O => (S)-3-Hydroxyisobutyryl-CoA  (cytoplasm)
   Genes: g.1428.peg.3507 or g.1428.peg.2791 or g.1428.peg.3777 or g.1428.peg.6459 or g.1428.peg.2965 or g.1428.peg.569 or g.1428.peg.150 or g.1428.peg.5931

96. 2-Methylprop-2-enoyl-CoA (2-Methylbut-2-enoyl-CoA) (ECOAH9), EC 4.2.1.17
   2-methylcrotonoyl-CoA(4-) + H2O <=> (2S,3S)-3-hydroxy-2-methylbutanoyl-CoA(4-)  (cytoplasm)
   Genes: g.1428.peg.6459 or g.1428.peg.2791 or g.1428.peg.3777 or g.1428.peg.5931 or g.1428.peg.2965 or g.1428.peg.569 or g.1428.peg.150 or g.1428.peg.2349

97. 3-hydroxyacyl-CoA dehydrogenase (2-Methylacetoacetyl-CoA) (HACD9), EC 1.1.1.35
   (2S,3S)-3-hydroxy-2-methylbutanoyl-CoA(4-) + NAD+ <=> 2-methylacetoacetyl-CoA(4-) + H+ + NADH  (cytoplasm)
   Genes: ((g.1428.peg.150 or g.1428.peg.2349 or g.1428.peg.731 or g.1428.peg.2822 or g.1428.peg.1697) and g.1428.peg.2349) or g.1428.peg.2349 or g.1428.peg.150 or g.1428.peg.1697 or g.1428.peg.2822 or g.1428.peg.731

98. fatty-acid--CoA ligase (tetradecanoate) (FACOAL140)
   ATP + CoA + tetradecanoate (n-C14:0) <=> AMP + Diphosphate + Tetradecanoyl-CoA (n-C14:0CoA)  (cytoplasm)
   Genes: g.1428.peg.4523 or g.1428.peg.868 or g.1428.peg.5405 or g.1428.peg.5154 or g.1428.peg.47 or g.1428.peg.6226 or g.1428.peg.6245 or g.1428.peg.2962

99. C160 Fatty Acid Activation (FACOAL160i), EC 6.2.1.3
   ATP + CoA + Hexadecanoate (n-C16:0) => AMP + Palmitoyl-CoA (n-C16:0CoA) + Diphosphate  (cytoplasm)
   Genes: g.1428.peg.5405 or g.1428.peg.868 or g.1428.peg.4523 or g.1428.peg.2962 or g.1428.peg.6245 or g.1428.peg.5154 or g.1428.peg.47 or g.1428.peg.6226

100. Fatty-Acid- Coenzyme A Ligase (Hexadecenoate) (FACOAL161)
   ATP + CoA + Hexadecenoate (n-C16:1) <=> AMP + Hexadecenoyl-CoA (n-C16:1CoA) + Diphosphate  (cytoplasm)
   Genes: g.1428.peg.2962 or g.1428.peg.6245 or g.1428.peg.5154 or g.1428.peg.6226 or g.1428.peg.47 or g.1428.peg.5405 or g.1428.peg.4523 or g.1428.peg.868

101. C180 Fatty Acid Activation (FACOAL180i), EC 6.2.1.3
   ATP + CoA + octadecanoate (n-C18:0) => AMP + Diphosphate + Stearoyl-CoA (n-C18:0CoA)  (cytoplasm)
   Genes: g.1428.peg.4523 or g.1428.peg.868 or g.1428.peg.5405 or g.1428.peg.47 or g.1428.peg.6226 or g.1428.peg.5154 or g.1428.peg.2962 or g.1428.peg.6245

102. C181 Fatty Acid Activation (FACOAL181i), EC 6.2.1.3
   ATP + CoA + octadecenoate (n-C18:1) => AMP + Octadecenoyl-CoA (n-C18:1CoA) + Diphosphate  (cytoplasm)
   Genes: g.1428.peg.6226 or g.1428.peg.47 or g.1428.peg.5154 or g.1428.peg.6245 or g.1428.peg.2962 or g.1428.peg.868 or g.1428.peg.4523 or g.1428.peg.5405

103. fatty-acid--CoA ligase (ANTEISO15) (FACOALAI15), EC 6.2.1.3
   ATP + CoA + Fatty acid (Anteiso-C15:0) <=> fa4coa,Anteiso-C15:0 CoA Anteisopentadecanoyl-CoA + AMP + Diphosphate  (cytoplasm)
   Genes: g.1428.peg.5405 or g.1428.peg.4523 or g.1428.peg.868 or g.1428.peg.6245 or g.1428.peg.2962 or g.1428.peg.5154 or g.1428.peg.6226 or g.1428.peg.47

104. fatty-acid--CoA ligase (ANTEISO17) (FACOALAI17), EC 6.2.1.3
   ATP + CoA + Fatty acid (Anteiso-C17:0) <=> fa12coa,Anteiso-C17:0 CoA Anteisoheptadecanoyl-CoA + AMP + Diphosphate  (cytoplasm)
   Genes: g.1428.peg.5154 or g.1428.peg.6226 or g.1428.peg.47 or g.1428.peg.2962 or g.1428.peg.6245 or g.1428.peg.4523 or g.1428.peg.868 or g.1428.peg.5405

105. fatty-acid--CoA ligase (ISO14) (FACOALI14), EC 6.2.1.3
   ATP + CoA + Fatty acid (Iso-C14:0) <=> AMP + fa1coa,Iso-C14:0 CoA Isotetradecanoyl-CoA + Diphosphate  (cytoplasm)
   Genes: g.1428.peg.868 or g.1428.peg.4523 or g.1428.peg.5405 or g.1428.peg.6226 or g.1428.peg.47 or g.1428.peg.5154 or g.1428.peg.6245 or g.1428.peg.2962

106. fatty-acid--CoA ligase (ISO15) (FACOALI15), EC 6.2.1.3
   ATP + CoA + Fatty acid (Iso-C15:0) <=> AMP + fa3coa,Iso-C15:0 CoA Isopentadecanoyl-CoA + Diphosphate  (cytoplasm)
   Genes: g.1428.peg.4523 or g.1428.peg.868 or g.1428.peg.5405 or g.1428.peg.6226 or g.1428.peg.47 or g.1428.peg.5154 or g.1428.peg.6245 or g.1428.peg.2962

107. fatty-acid--CoA ligase (ISO16) (FACOALI16), EC 6.2.1.3
   ATP + CoA + Fatty acid (iso-C16:0) <=> AMP + fa6coa,Iso-C16:0 CoA Isohexadecanoyl-CoA + Diphosphate  (cytoplasm)
   Genes: g.1428.peg.5405 or g.1428.peg.4523 or g.1428.peg.868 or g.1428.peg.2962 or g.1428.peg.6245 or g.1428.peg.6226 or g.1428.peg.47 or g.1428.peg.5154

108. fatty-acid--CoA ligase (ISO17) (FACOALI17), EC 6.2.1.3
   ATP + CoA + Fatty acid (Iso-C17:0) <=> AMP + fa11coa, Iso-C17:0 CoA Isoheptadecanoyl-CoA + Diphosphate  (cytoplasm)
   Genes: g.1428.peg.2962 or g.1428.peg.6245 or g.1428.peg.6226 or g.1428.peg.47 or g.1428.peg.5154 or g.1428.peg.5405 or g.1428.peg.4523 or g.1428.peg.868

109. 3-hydroxyacyl-CoA dehydrogenase (acetoacetyl-CoA) (HACD1), EC 1.1.1.35
   Acetoacetyl-CoA + H+ + NADH <=> (S)-3-hydroxybutanoyl-CoA(4-) + NAD+  (cytoplasm)
   Genes: (g.1428.peg.2349 and (g.1428.peg.2822 or g.1428.peg.1697 or g.1428.peg.731 or g.1428.peg.150 or g.1428.peg.2349)) or g.1428.peg.731 or g.1428.peg.2822 or g.1428.peg.1697 or g.1428.peg.150 or g.1428.peg.2349

110. 3-hydroxyacyl-CoA dehydratase (3-hydroxybutanoyl-CoA) (ECOAH1), EC 4.2.1.17
   (S)-3-hydroxybutanoyl-CoA(4-) <=> crotonoyl-CoA(4-) + H2O  (cytoplasm)
   Genes: g.1428.peg.6459 or g.1428.peg.2791 or g.1428.peg.3777 or g.1428.peg.5931 or g.1428.peg.150 or g.1428.peg.2965 or g.1428.peg.569

111. 3-hydroxyacyl-CoA dehydrogenase (3-oxohexanoyl-CoA) (HACD2), EC 1.1.1.35
   3-Oxohexanoyl-CoA + H+ + NADH <=> (S)-3-Hydroxyhexanoyl-CoA + NAD+  (cytoplasm)
   Genes: ((g.1428.peg.150 or g.1428.peg.2349 or g.1428.peg.2822 or g.1428.peg.1697 or g.1428.peg.731) and g.1428.peg.2349) or g.1428.peg.2822 or g.1428.peg.1697 or g.1428.peg.731 or g.1428.peg.2349 or g.1428.peg.150

112. 3-hydroxyacyl-CoA dehydrogenase (3-oxooctanoyl-CoA) (HACD3), EC 1.1.1.35
   3-Oxooctanoyl-CoA + H+ + NADH <=> (S)-3-Hydroxyoctanoyl-CoA + NAD+  (cytoplasm)
   Genes: (g.1428.peg.2349 and (g.1428.peg.731 or g.1428.peg.2822 or g.1428.peg.1697 or g.1428.peg.150 or g.1428.peg.2349)) or g.1428.peg.2822 or g.1428.peg.1697 or g.1428.peg.731 or g.1428.peg.2349 or g.1428.peg.150

113. 3-hydroxyacyl-CoA dehydratase (3-hydroxyoctanoyl-CoA) (ECOAH3), EC 4.2.1.17
   (S)-3-Hydroxyoctanoyl-CoA <=> H2O + trans-Oct-2-enoyl-CoA  (cytoplasm)
   Genes: g.1428.peg.2791 or g.1428.peg.3777 or g.1428.peg.6459 or g.1428.peg.569 or g.1428.peg.2965 or g.1428.peg.150 or g.1428.peg.5931

114. 3-hydroxyacyl-CoA dehydrogenase (3-oxodecanoyl-CoA) (HACD4), EC 1.1.1.35
   3-Oxodecanoyl-CoA + H+ + NADH <=> (S)-3-Hydroxydecanoyl-CoA + NAD+  (cytoplasm)
   Genes: (g.1428.peg.2349 and (g.1428.peg.2822 or g.1428.peg.1697 or g.1428.peg.731 or g.1428.peg.150 or g.1428.peg.2349)) or g.1428.peg.2822 or g.1428.peg.1697 or g.1428.peg.731 or g.1428.peg.150 or g.1428.peg.2349

115. 3-hydroxyacyl-CoA dehydratase (3-hydroxydecanoyl-CoA) (ECOAH4), EC 4.2.1.17
   (S)-3-Hydroxydecanoyl-CoA <=> trans-Dec-2-enoyl-CoA + H2O  (cytoplasm)
   Genes: g.1428.peg.569 or g.1428.peg.2965 or g.1428.peg.150 or g.1428.peg.5931 or g.1428.peg.2791 or g.1428.peg.3777 or g.1428.peg.6459

116. 3-hydroxyacyl-CoA dehydrogenase (3-oxododecanoyl-CoA) (HACD5), EC 1.1.1.35
   3-Oxododecanoyl-CoA + H+ + NADH <=> (S)-3-Hydroxydodecanoyl-CoA + NAD+  (cytoplasm)
   Genes: ((g.1428.peg.731 or g.1428.peg.1697 or g.1428.peg.2822 or g.1428.peg.2349 or g.1428.peg.150) and g.1428.peg.2349) or g.1428.peg.2349 or g.1428.peg.150 or g.1428.peg.1697 or g.1428.peg.2822 or g.1428.peg.731

117. 3-hydroxyacyl-CoA dehydratase (3-hydroxydodecanoyl-CoA) (ECOAH5), EC 4.2.1.17
   (S)-3-Hydroxydodecanoyl-CoA <=> trans-Dodec-2-enoyl-CoA + H2O  (cytoplasm)
   Genes: g.1428.peg.6459 or g.1428.peg.2791 or g.1428.peg.3777 or g.1428.peg.5931 or g.1428.peg.569 or g.1428.peg.2965 or g.1428.peg.150

118. 3-hydroxyacyl-CoA dehydrogenase (3-oxotetradecanoyl-CoA) (HACD6), EC 1.1.1.35
   3-Oxotetradecanoyl-CoA + H+ + NADH <=> (S)-3-Hydroxytetradecanoyl-CoA + NAD+  (cytoplasm)
   Genes: ((g.1428.peg.2822 or g.1428.peg.1697 or g.1428.peg.731 or g.1428.peg.150 or g.1428.peg.2349) and g.1428.peg.2349) or g.1428.peg.2349 or g.1428.peg.150 or g.1428.peg.731 or g.1428.peg.1697 or g.1428.peg.2822

119. 3-hydroxyacyl-CoA dehydratase (3-hydroxytetradecanoyl-CoA) (ECOAH6), EC 4.2.1.17
   (S)-3-Hydroxytetradecanoyl-CoA <=> H2O + trans-Tetradec-2-enoyl-CoA  (cytoplasm)
   Genes: g.1428.peg.2965 or g.1428.peg.569 or g.1428.peg.150 or g.1428.peg.5931 or g.1428.peg.2791 or g.1428.peg.3777 or g.1428.peg.6459

120. 3-hydroxyacyl-CoA dehydrogenase (3-oxohexadecanoyl-CoA) (HACD7), EC 1.1.1.35
   3-oxopalmitoyl-CoA(4-) + H+ + NADH <=> (S)-3-Hydroxyhexadecanoyl-CoA + NAD+  (cytoplasm)
   Genes: ((g.1428.peg.2349 or g.1428.peg.150 or g.1428.peg.731 or g.1428.peg.1697 or g.1428.peg.2822) and g.1428.peg.2349) or g.1428.peg.731 or g.1428.peg.1697 or g.1428.peg.2822 or g.1428.peg.150 or g.1428.peg.2349

121. 3-hydroxyacyl-CoA dehydratase (3-hydroxyhexadecanoyl-CoA) (ECOAH7), EC 4.2.1.17
   (S)-3-Hydroxyhexadecanoyl-CoA <=> H2O + trans-Hexadec-2-enoyl-CoA  (cytoplasm)
   Genes: g.1428.peg.569 or g.1428.peg.2965 or g.1428.peg.150 or g.1428.peg.5931 or g.1428.peg.2791 or g.1428.peg.3777 or g.1428.peg.6459

122. 3-hydroxyadipyl-CoA dehydrogenase (NADH) (HADPCOADH3), EC 1.1.1.35
   (3S)-3-Hydroxyadipyl-CoA + NAD+ => H+ + NADH + 3-Oxoadipyl-CoA  (cytoplasm)
   Genes: ((g.1428.peg.150 or g.1428.peg.2349 or g.1428.peg.2822 or g.1428.peg.1697 or g.1428.peg.731) and g.1428.peg.2349) or g.1428.peg.2822 or g.1428.peg.1697 or g.1428.peg.731 or g.1428.peg.2349 or g.1428.peg.150

123. beta-ketoacyl-ACP synthase (KAS14), EC 2.3.1.41
   Acetyl-ACP + H+ + Malonyl-[acyl-carrier protein] => acyl carrier protein + Acetoacetyl-ACP + CO2  (cytoplasm)
   Genes: ((g.1428.peg.1121 or g.1428.peg.2690) and (g.1428.peg.315 or g.1428.peg.3360)) or g.1428.peg.1306

124. 3-oxoacyl-[acyl-carrier-protein] reductase (n-C4:0) (3OAR40), EC 1.1.1.100
   Acetoacetyl-ACP + H+ + NADPH <=> (3R)-3-Hydroxyacyl-[acyl-carrier protein] + NADP+  (cytoplasm)
   Genes: g.1428.peg.3636 or g.1428.peg.2429 or g.1428.peg.2123 or g.1428.peg.2536 or g.1428.peg.2302 or g.1428.peg.3584 or g.1428.peg.881 or g.1428.peg.943 or g.1428.peg.5649 or g.1428.peg.944 or g.1428.peg.979 or g.1428.peg.1862 or g.1428.peg.1056 or g.1428.peg.3935 or g.1428.peg.6252 or g.1428.peg.3371 or g.1428.peg.5994